A KEGG organism pathway
Organism: Leptospira biflexa serovar Patoc Patoc 1 (Paris) (Prokaryotes > Bacteria > Spirochaetota > Leptospira)
Derived from the reference map by orthology, which does not show that the pathway is active here.

## Reaction sequence 1
(1) 3-Phospho-D-glycerate => 3-Phosphonooxypyruvate. 3-Phospho-D-glycerate + NAD+ <=> 3-Phosphonooxypyruvate + NADH + H+ (R01513, EC 1.1.1.95). Catalysed by D-3-phosphoglycerate dehydrogenase / 2-oxoglutarate reductase: serA1 (LEPBI_I2005), serA2 (LEPBI_I1899).
(2) 3-Phosphonooxypyruvate => O-Phospho-L-serine. O-Phospho-L-serine + 2-Oxoglutarate <=> 3-Phosphonooxypyruvate + L-Glutamate (R04173, EC 2.6.1.52). Catalysed by phosphoserine aminotransferase: serC (LEPBI_I2366).
(3) O-Phospho-L-serine => L-Serine. O-Phospho-L-serine + H2O <=> L-Serine + Orthophosphate (R00582, EC 3.1.3.3). Catalysed by phosphoserine phosphatase: serB (LEPBI_I0832).

## Reaction sequence 2 (genes listed for only part of it)
(1) Glycine => L-Serine. 5,10-Methylenetetrahydrofolate + Glycine + H2O <=> Tetrahydrofolate + L-Serine (R00945, EC 2.1.2.1). Catalysed by glycine hydroxymethyltransferase: glyA (LEPBI_I1006).
(2) L-Serine => Hydroxypyruvate. Reaction R00588. No gene is listed for this step.
(3) Hydroxypyruvate => D-Glycerate. Reaction R01388. No gene is listed for this step.
(4) D-Glycerate => 2-Phospho-D-glycerate. D-Glycerate + ATP <=> 2-Phospho-D-glycerate + ADP (R08572, EC 2.7.1.165). Catalysed by glycerate 2-kinase: LEPBI_I2456.
(5) 2-Phospho-D-glycerate <=> Phosphoenolpyruvate. 2-Phospho-D-glycerate <=> Phosphoenolpyruvate + H2O (R00658, EC 4.2.1.11). Catalysed by enolase 1/2/3: eno (LEPBI_I1704).
(6) Phosphoenolpyruvate => Oxaloacetate. Orthophosphate + Oxaloacetate <=> H2O + Phosphoenolpyruvate + CO2 (R00345, EC 4.1.1.31). Catalysed by phosphoenolpyruvate carboxylase: ppc (LEPBI_I2497).
(7) Oxaloacetate => (S)-Malate. (S)-Malate + NAD+ <=> Oxaloacetate + NADH + H+ (R00342, EC 1.1.1.37). Catalysed by malate dehydrogenase: mdh (LEPBI_I1144).
(8) (S)-Malate => L-Malyl-CoA. Reaction R01256. No gene is listed for this step.
(9) L-Malyl-CoA => Glyoxylate. Reaction R00473. No gene is listed for this step.
(10) Glyoxylate => Glycine. Reaction R00588. No gene is listed for this step.

## Further reactions
- Acetate <=> Acetyl-CoA. ATP + Acetate + CoA <=> AMP + Diphosphate + Acetyl-CoA (R00235, EC 6.2.1.1). Catalysed by acetyl-CoA synthetase: acsA (LEPBI_I3450).
- (2R)-3-Sulfolactate => 3-Sulfopyruvate. (2R)-3-Sulfolactate + NAD+ <=> 3-Sulfopyruvate + NADH + H+ (R07136, EC 1.1.1.37). Catalysed by malate dehydrogenase: mdh.
- Glycerone phosphate <=> D-Fructose 1,6-bisphosphate. D-Fructose 1,6-bisphosphate <=> Glycerone phosphate + D-Glyceraldehyde 3-phosphate (R01068, EC 4.1.2.13). Catalysed by fructose-bisphosphate aldolase, class I: fbaB (LEPBI_I1424).
- D-Fructose 1,6-bisphosphate => D-Fructose 6-phosphate. D-Fructose 1,6-bisphosphate + H2O <=> D-Fructose 6-phosphate + Orthophosphate (R00762, EC 3.1.3.11). Catalysed by fructose-1,6-bisphosphatase I: fbp (LEPBI_I1562).
- D-Fructose 6-phosphate => D-Fructose 1,6-bisphosphate. ATP + D-Fructose 6-phosphate <=> ADP + D-Fructose 1,6-bisphosphate (R00756, EC 2.7.1.11). Catalysed by 6-phosphofructokinase 1: LEPBI_II0179.
- L-Serine => 5,10-Methylenetetrahydromethanopterin. L-Serine + 5,6,7,8-Tetrahydromethanopterin <=> 5,10-Methylenetetrahydromethanopterin + Glycine + H2O (R09099, EC 2.1.2.1). Catalysed by glycine hydroxymethyltransferase: glyA.
- 2-Phospho-D-glycerate <=> 3-Phospho-D-glycerate (R01518, EC 5.4.2.12). Catalysed by 2,3-bisphosphoglycerate-independent phosphoglycerate mutase: gpmI (LEPBI_I0498).

Name of this pathway: Methane metabolism - Leptospira biflexa serovar Patoc Patoc 1 (Paris)
KEGG pathway lbi00680
Class: Metabolism > Energy metabolism

Methane is metabolized principally by methanotrophs and methanogens in the global carbon cycle. Methanotrophs consume methane as the only source of carbon, while methanogens produce methane as a metabolic byproduct. Methylotrophs, which are microorganisms that can obtain energy for growth by oxidizing one-carbon compounds, such as methanol and methane, are situated between methanotrophs and methanogens. Methanogens can obtain energy for growth by converting a limited number of substrates to methane under anaerobic conditions. Three types of methanogenic pathways are known: CO2 to methane, methanol to methane, and acetate to methane. Methanogens use 2-mercaptoethanesulfonate (CoM; coenzyme M) as the terminal methyl carrier in methanogenesis and have four enzymes for CoM biosynthesis. Coenzyme B-Coenzyme M heterodisulfide reductase (Hdr), requiring for the final reaction steps of methanogenic pathway, is divided into two types: cytoplasmic HdrABC in most methanogens and membrane-bound HdrED in Methanosarcina species. In methanotrophs and methyltrophs methane is oxidized to form formaldehyde, which is at the diverging point for further oxidation to CO2 for energy source and assimilation for biosynthesis. There are three pathways that convert formaldehyde to C2 or C3 compounds: serine pathway, ribulose monophosphate pathway, and xylulose monophosphate pathway. The first two pathways are found in prokaryotes and the third is found in yeast. As a special case of methylotrophs, various amines can be used as carbon sources in trimethylamine metabolism.

## Modules complete in this genome
- Serine biosynthesis, glycerate-3P => serine (M00020)
